Organism: Chlamydomonas reinhardtii
Source: MapMan bin assignment (PLAZA 5.0)

Genes assigned to this bin (2):
- CHLRE_02g141506v5 (uncharacterized protein)
- CHLRE_19g751347v5 (uncharacterized protein)

MapMan bin: Protein translocation > nucleus > nucleocytoplasmic transport > cargo receptor activities > export karyopherin (XPO7)
Identifier: 23.5.1.2.14
Parent bin: Protein translocation > nucleus > nucleocytoplasmic transport > cargo receptor activities
